Organism: Oceanospirillum linum. Proteins placed by automatic annotation (unreviewed entries).

Sub-pathway: N(2)-acetyl-L-ornithine from L-glutamate
Step 1 of 4: amino-acid N-acetyltransferase (EC 2.3.1.1). Genes: argA (BTA35_0208560, A0A1T1HC26)
  L-glutamate + acetyl-CoA = N-acetyl-L-glutamate + CoA + H(+) [RHEA:24292]
Step 1 of 4: amino-acid N-acetyltransferase (EC 2.3.1.1); glutamate N-acetyltransferase (EC 2.3.1.35). Genes: argJ (BTA35_0202590, A0A1T1HFC5)
  L-glutamate + acetyl-CoA = N-acetyl-L-glutamate + CoA + H(+) [RHEA:24292]
  N(2)-acetyl-L-ornithine + L-glutamate = N-acetyl-L-glutamate + L-ornithine [RHEA:15349]
Step 2 of 4: acetylglutamate kinase (EC 2.7.2.8). Genes: argB (BTA35_0214445, A0A1T1H8M2)
  N-acetyl-L-glutamate + ATP = N-acetyl-L-glutamyl 5-phosphate + ADP [RHEA:14629]
Step 3 of 4: N-acetyl-gamma-glutamyl-phosphate reductase (EC 1.2.1.38). Genes: argC (BTA35_0214865, A0A1T1H8U0)
  N-acetyl-L-glutamate 5-semialdehyde + phosphate + NADP(+) = N-acetyl-L-glutamyl 5-phosphate + NADPH + H(+) [RHEA:21588]
Step 4 of 4: acetylornithine transaminase (EC 2.6.1.11). Genes: argD (BTA35_0212930, A0A1T1H9K4)
  N(2)-acetyl-L-ornithine + 2-oxoglutarate = N-acetyl-L-glutamate 5-semialdehyde + L-glutamate [RHEA:18049]

Sub-pathway: carbamoyl phosphate from bicarbonate
Step 1 of 1: carbamoyl-phosphate synthase (glutamine-hydrolyzing) (EC 6.3.5.5). Genes: carA (BTA35_0214670, A0A1T1H8Q8)
  hydrogencarbonate + L-glutamine + 2 ATP + H2O = carbamoyl phosphate + L-glutamate + 2 ADP + phosphate + 2 H(+) [RHEA:18633]
  L-glutamine + H2O = L-glutamate + NH4(+) [RHEA:15889]
Step 1 of 1: carbamoyl-phosphate synthase (glutamine-hydrolyzing) (EC 6.3.5.5); carbamoyl-phosphate synthase (ammonia) (EC 6.3.4.16). Genes: carB (BTA35_0214675, A0A1T1H8M1)
  hydrogencarbonate + L-glutamine + 2 ATP + H2O = carbamoyl phosphate + L-glutamate + 2 ADP + phosphate + 2 H(+) [RHEA:18633]
  hydrogencarbonate + NH4(+) + 2 ATP = carbamoyl phosphate + 2 ADP + phosphate + 2 H(+) [RHEA:18029]

Sub-pathway: L-arginine from L-ornithine and carbamoyl phosphate
Step 2 of 3: argininosuccinate synthase (EC 6.3.4.5). Genes: argG (BTA35_0200905, A0A1T1HE50)
  L-citrulline + L-aspartate + ATP = 2-(N(omega)-L-arginino)succinate + AMP + diphosphate + H(+) [RHEA:10932]
Step 3 of 3: argininosuccinate lyase (EC 4.3.2.1). Genes: argH (BTA35_0209920, A0A1T1HBU5)
  2-(N(omega)-L-arginino)succinate = fumarate + L-arginine [RHEA:24020]

Pathway: L-arginine biosynthesis (amino-acid biosynthesis) in Oceanospirillum linum.
